Arginine biosynthesis - Radiobacillus deserti
KEGG pathway aqt00220
Organism: Radiobacillus deserti (Prokaryotes > Bacteria > Bacilli > Radiobacillus)
The steps and any description are KEGG's general ones. This genome's genes are matched to them by orthology.
Class: Metabolism > Amino acid metabolism

## Ornithine biosynthesis, glutamate => ornithine (module M00028, complete in this genome)
(1) L-Glutamate => N-Acetyl-L-glutamate. Acetyl-CoA + L-Glutamate <=> CoA + N-Acetyl-L-glutamate (R00259, EC 2.3.1.1). Catalysed by glutamate N-acetyltransferase / amino-acid N-acetyltransferase: argJ (FN924_17540).
(2) N-Acetyl-L-glutamate => N-Acetyl-L-glutamate 5-phosphate. ATP + N-Acetyl-L-glutamate <=> ADP + N-Acetyl-L-glutamate 5-phosphate (R02649, EC 2.7.2.8). Catalysed by acetylglutamate kinase: argB (FN924_17535).
(3) N-Acetyl-L-glutamate 5-phosphate => N-Acetyl-L-glutamate 5-semialdehyde. N-Acetyl-L-glutamate 5-semialdehyde + Orthophosphate + NADP+ <=> N-Acetyl-L-glutamate 5-phosphate + NADPH + H+ (R03443, EC 1.2.1.38). Catalysed by N-acetyl-gamma-glutamyl-phosphate reductase: FN924_17545.
(4) N-Acetyl-L-glutamate 5-semialdehyde => N-Acetylornithine. N-Acetylornithine + 2-Oxoglutarate <=> N-Acetyl-L-glutamate 5-semialdehyde + L-Glutamate (R02283, EC 2.6.1.11). Catalysed by acetylornithine/N-succinyldiaminopimelate aminotransferase: FN924_17530.
(5) N-Acetylornithine <=> L-Ornithine. N-Acetylornithine + L-Glutamate <=> L-Ornithine + N-Acetyl-L-glutamate (R02282, EC 2.3.1.35). Catalysed by glutamate N-acetyltransferase / amino-acid N-acetyltransferase: argJ.

## Arginine biosynthesis, ornithine => arginine (module M00844, complete in this genome)
(1) Carbamoyl phosphate + L-Ornithine => L-Citrulline. Carbamoyl phosphate + L-Ornithine <=> Orthophosphate + L-Citrulline (R01398, EC 2.1.3.3). Catalysed by ornithine carbamoyltransferase: argF (FN924_02010).
(2) L-Citrulline + L-Aspartate => N-(L-Arginino)succinate. ATP + L-Citrulline + L-Aspartate <=> AMP + Diphosphate + N-(L-Arginino)succinate (R01954, EC 6.3.4.5). Catalysed by argininosuccinate synthase: FN924_01990.
(3) N-(L-Arginino)succinate => L-Arginine + Fumarate. N-(L-Arginino)succinate <=> Fumarate + L-Arginine (R01086, EC 4.3.2.1). Catalysed by argininosuccinate lyase: argH (FN924_01995), argH (FN924_15405).

## Ornithine-ammonia cycle (module M00978, partly present)
(1) Ammonia => L-Glutamine. ATP + L-Glutamate + Ammonia <=> ADP + Orthophosphate + L-Glutamine (R00253, EC 6.3.1.2). Catalysed by glutamine synthetase: glnA (FN924_08860).
(2) L-Glutamine => Carbamoyl phosphate. 2 ATP + L-Glutamine + HCO3- + H2O <=> 2 ADP + Orthophosphate + L-Glutamate + Carbamoyl phosphate (R00575, EC 6.3.5.5). Catalysed by carbamoyl-phosphate synthase large subunit: carB (FN924_02005), carB (FN924_08000); carbamoyl-phosphate synthase small subunit: FN924_02000, carA (FN924_07995).
(3) Carbamoyl phosphate => L-Citrulline. Reaction R01398 (argF), as in step 1 of module M00844.
(4) L-Citrulline => N-(L-Arginino)succinate. Reaction R01954 (FN924_01990), as in step 2 of module M00844.
(5) N-(L-Arginino)succinate => L-Arginine. Reaction R01086 (argH), as in step 3 of module M00844.
(6) L-Arginine => CO2 + Ammonia. Reaction R13308. No gene is listed for this step.

## Further reactions
  L-Arginine => L-Ornithine + Urea. L-Arginine + H2O <=> L-Ornithine + Urea (R00551, EC 3.5.3.1). Catalysed by arginase: rocF (FN924_01050).
  L-Glutamate <=> Ammonia. L-Glutamate + NAD+ + H2O <=> 2-Oxoglutarate + Ammonia + NADH + H+ (R00243, EC 1.4.1.2). Catalysed by glutamate dehydrogenase: FN924_09980.
  L-Glutamine => Ammonia. L-Glutamine + H2O <=> L-Glutamate + Ammonia (R00256, EC 3.5.1.2, 6.3.5.5). Catalysed by carbamoyl-phosphate synthase large subunit: carB; carbamoyl-phosphate synthase small subunit: FN924_02000, carA; phosphoribosylformylglycinamidine synthase subunit PurQ / glutaminase: purQ (FN924_02905).
  2-Oxoglutarate => L-Glutamate. L-Aspartate + 2-Oxoglutarate <=> Oxaloacetate + L-Glutamate (R00355, EC 2.6.1.1). Catalysed by aspartate aminotransferase: FN924_09700.

## Modules complete in this genome
  Ornithine biosynthesis, glutamate => ornithine (M00028)
  Arginine biosynthesis, ornithine => arginine (M00844)
